Caprolactam degradation - Ketobacter alkanivorans
KEGG pathway kak00930
Organism: Ketobacter alkanivorans (Prokaryotes > Bacteria > other Gammaproteobacteria > Ketobacter)
The steps and any description are KEGG's general ones. This genome's genes are matched to them by orthology.
Class: Metabolism > Xenobiotics biodegradation and metabolism

[Reactions]
- 5-Carboxy-2-pentenoyl-CoA => (3S)-3-Hydroxyadipyl-CoA. 5-Carboxy-2-pentenoyl-CoA + H2O <=> (3S)-3-Hydroxyadipyl-CoA (R06942, EC 4.2.1.17). Catalysed by 3-hydroxyacyl-CoA dehydrogenase / enoyl-CoA hydratase / 3-hydroxybutyryl-CoA epimerase: Kalk_19160; 3-hydroxyacyl-CoA dehydrogenase / enoyl-CoA hydratase / 3-hydroxybutyryl-CoA epimerase / enoyl-CoA isomerase: Kalk_03895.
- (3S)-3-Hydroxyadipyl-CoA => 3-Oxoadipyl-CoA. (3S)-3-Hydroxyadipyl-CoA + NAD+ <=> 3-Oxoadipyl-CoA + NADH + H+ (R06941, EC 1.1.1.35). Catalysed by 3-hydroxyacyl-CoA dehydrogenase / enoyl-CoA hydratase / 3-hydroxybutyryl-CoA epimerase: Kalk_19160; 3-hydroxyacyl-CoA dehydrogenase / enoyl-CoA hydratase / 3-hydroxybutyryl-CoA epimerase / enoyl-CoA isomerase: Kalk_03895.
- Cyclohexane => Cyclohexanol. Cyclohexane + Oxygen + NADH + H+ <=> Cyclohexanol + NAD+ + H2O (R06945, EC 1.14.15.3). Catalysed by alkane 1-monooxygenase: Kalk_12905.
